MapMan bin: RNA processing > organelle machinery > RNA modification > rRNA methylation > rRNA methyltransferase (CMAL)
Species: Durio zibethinus
Database: MapMan bin assignment (PLAZA 5.0)
Identifier: 16.11.3.2.1
Parent bin: RNA processing > organelle machinery > RNA modification > rRNA methylation

Genes assigned to this bin (1):
- Duzib168G1571
